One subsystem of EMBL GEMs Macrococcus canis KM45013, a genome-scale metabolic model of Macrococcus canis KM45013: 9 reactions and 13 genes.
The model file names no subsystems; reactions are grouped by the subsystem or pathway that their identifiers have in BiGG, VMH, KEGG or MetaCyc, so a group may be only a fragment of its pathway.

reaction | equation | compartment | EC | gene rule | PMID
Oxoglutarate dehydrogenase (dihydrolipoamide S-succinyltransferase) | CoA + S Succinyldihydrolipoamide => Succinyl-CoA + Dihydrolipoamide | cytosol | 2.3.1.61 | odhB [WP_086042530_1] | -
Succinyl-CoA synthetase (ADP-forming) | ATP + CoA + Succinate <=> ADP + Phosphate + Succinyl-CoA | cytosol | 6.2.1.5 | sucC [WP_086042372_1] and sucD [WP_086042373_1] | -
Fumarase | Fumarate + H2O <=> L-Malate | cytosol | 4.2.1.2 | fumC [WP_086043152_1] | -
Malate dehydrogenase | L-Malate + NAD+ <=> H+ + NADH + Oxaloacetate | cytosol | 1.1.1.37 | MCCS_RS01875 [WP_086041743_1] or mdh [WP_086042961_1] | -
Citrate synthase | Acetyl-CoA + H2O + Oxaloacetate => Citrate + CoA + H+ | cytosol | 2.3.3.3 | MCCS_RS08570 [WP_086042963_1] | -
Aconitase | Citrate <=> Isocitrate | cytosol | 4.2.1.3 | acnA [WP_086042472_1] | -
Isocitrate dehydrogenase (NADP) | Isocitrate + NADP+ <=> 2-Oxoglutarate + CO2 + NADPH | cytosol | 1.1.1.42 | icd [WP_086042962_1] | -
Malate dehydrogenase (ubiquinone 8 as acceptor) | L-Malate + Ubiquinone-8 => Oxaloacetate + Ubiquinol-8 | cytosol | - | WP_086041921.1 | -
Succinate dehydrogenase | FADH2 + Fumarate => FAD + Succinate | cytosol | 1.3.5.1 | sdhB [WP_086042913_1] and sdhA [WP_086042914_1] and MCCS_RS08310 [WP_086042915_1] | -

Subsystem: Citric Acid Cycle